A KEGG organism pathway
Organism: Blautia hydrogenotrophica (Prokaryotes > Bacteria > Clostridia > Blautia)
Genes are placed on KEGG's reference pathway by orthology. The organism may not use every step.

Reactions:
D-Fructose => D-Fructose 6-phosphate. ATP + D-Fructose <=> ADP + D-Fructose 6-phosphate (R00760, EC 2.7.1.4). Catalysed by fructokinase: scrK (BLHYD_09260).
D-Fructose 6-phosphate => D-Fructose 1,6-bisphosphate. ATP + D-Fructose 6-phosphate <=> ADP + D-Fructose 1,6-bisphosphate (R00756, EC 2.7.1.11). Catalysed by 6-phosphofructokinase 1: pfkA_1 (BLHYD_00530), pfkA_2 (BLHYD_15110); ATP-dependent phosphofructokinase / diphosphate-dependent phosphofructokinase: pfp_1 (BLHYD_07340), pfp_2 (BLHYD_13950), pfp_3 (BLHYD_28980), pfp_4 (BLHYD_30520).
D-Fructose 1,6-bisphosphate => D-Fructose 6-phosphate. D-Fructose 1,6-bisphosphate + H2O <=> D-Fructose 6-phosphate + Orthophosphate (R00762, EC 3.1.3.11). Catalysed by fructose-1,6-bisphosphatase III: fbp (BLHYD_12910).
D-Fructose 6-phosphate <=> D-Fructose 1,6-bisphosphate. Diphosphate + D-Fructose 6-phosphate <=> Orthophosphate + D-Fructose 1,6-bisphosphate (R00764, EC 2.7.1.90). Catalysed by ATP-dependent phosphofructokinase / diphosphate-dependent phosphofructokinase: pfp_1, pfp_2, pfp_3, pfp_4.
D-Fructose 1,6-bisphosphate <=> D-Glyceraldehyde 3-phosphate. D-Fructose 1,6-bisphosphate <=> Glycerone phosphate + D-Glyceraldehyde 3-phosphate (R01068, EC 4.1.2.13). Catalysed by fructose-bisphosphate aldolase, class I: fda (BLHYD_16720); fructose-bisphosphate aldolase, class II: fba_1 (BLHYD_07720), fba_2 (BLHYD_15100), cbbA (BLHYD_28990), ydjI (BLHYD_32680); fructose-bisphosphate aldolase, class I: lsrF (BLHYD_04750).
D-Glyceraldehyde 3-phosphate <=> Glycerone phosphate (R01015, EC 5.3.1.1). Catalysed by triosephosphate isomerase (TIM): tpiA_1 (BLHYD_20430), tpiA_2 (BLHYD_28970).
D-Fructose 1-phosphate <=> Glycerone phosphate + D-Glyceraldehyde (R02568, EC 4.1.2.13). Catalysed by fructose-bisphosphate aldolase, class I: fda; fructose-bisphosphate aldolase, class II: fba_1, fba_2, cbbA, ydjI; fructose-bisphosphate aldolase, class I: lsrF.
D-Fructose 1-phosphate => D-Fructose 1,6-bisphosphate. ATP + D-Fructose 1-phosphate <=> ADP + D-Fructose 1,6-bisphosphate (R13203, EC 2.7.1.56). Catalysed by 1-phosphofructokinase: lacC_1 (BLHYD_04380), lacC_3 (BLHYD_15050).
D-Fructose => D-Fructose 1-phosphate. Protein N(pi)-phospho-L-histidine + D-Fructose <=> Protein histidine + D-Fructose 1-phosphate (R03232, EC 2.7.1.202). Catalysed by fructose PTS system EIIBC or EIIC component: fruA (BLHYD_04390).
D-Mannose => D-Mannose 6-phosphate. Protein N(pi)-phospho-L-histidine + D-Mannose <=> Protein histidine + D-Mannose 6-phosphate (R02630, EC 2.7.1.191). Catalysed by mannose PTS system EIIA component: BLHYD_30630; mannose PTS system EIIAB component: BLHYD_24310; mannose PTS system EIIC component: sorA (BLHYD_24300), agaC (BLHYD_30620); mannose PTS system EIID component: manZ_1 (BLHYD_24290), manZ_2 (BLHYD_30610).
L-Rhamnulose => L-Rhamnulose 1-phosphate. ATP + L-Rhamnulose <=> ADP + L-Rhamnulose 1-phosphate (R03014, EC 2.7.1.5). Catalysed by rhamnulokinase: rhaB (BLHYD_32720).
L-Rhamnulose 1-phosphate => (S)-Lactaldehyde + Glycerone phosphate. L-Rhamnulose 1-phosphate <=> Glycerone phosphate + (S)-Lactaldehyde (R02263, EC 4.1.2.19). Catalysed by rhamnulose-1-phosphate aldolase: rhaD (BLHYD_11400).
D-Sorbitol <=> D-Fructose. D-Sorbitol + NAD+ <=> D-Fructose + NADH + H+ (R00875, EC 1.1.1.14). Catalysed by L-iditol 2-dehydrogenase: gatD_1 (BLHYD_04720), yjmD_1 (BLHYD_27490), ydjJ_2 (BLHYD_32630), gutB_2 (BLHYD_34270).
L-Fucose <=> L-Fuculose (R03163, EC 5.3.1.25, 5.3.1.3). Catalysed by L-fucose/D-arabinose isomerase: fucI (BLHYD_13740).
L-Fuculose 1-phosphate => (S)-Lactaldehyde + Glycerone phosphate. L-Fuculose 1-phosphate <=> Glycerone phosphate + (S)-Lactaldehyde (R02262, EC 4.1.2.17). Catalysed by L-fuculose-phosphate aldolase: drdA_2 (BLHYD_34280).
D-Allose => D-Allose 6-phosphate. ATP + D-Allose <=> ADP + D-Allose 6-phosphate (R03576, EC 2.7.1.55). Catalysed by allose kinase: alsK (BLHYD_32490).
D-Allose 6-phosphate <=> D-Allulose 6-phosphate (R09030, EC 5.3.1.6). Catalysed by ribose 5-phosphate isomerase B: ywlF (BLHYD_07970).

Compounds on the reference map, across all species:
D-Fructose 6-phosphate; D-Fructose; GDP-mannose; Glycerone phosphate; D-Glyceraldehyde 3-phosphate; D-Mannose; (S)-Lactate; L-Sorbose; alpha-D-Glucose; D-Mannose 6-phosphate; GDP-L-fucose; D-Fructose 1,6-bisphosphate; Mannitol; (S)-Lactaldehyde; Mannan; L-Rhamnose; D-Glyceraldehyde; D-Mannose 1-phosphate; D-Mannitol 1-phosphate; beta-D-Fructose 2,6-bisphosphate; D-Sorbitol; L-Rhamnulose; GDP-D-mannuronate; L-Fucose; D-Fructose 1-phosphate; Sorbitol 6-phosphate; L-Fuculose 1-phosphate; L-Rhamnulose 1-phosphate; GDP-4-dehydro-6-deoxy-D-mannose; Fructan; D-Allose; L-Fuconate; L-Fuculose; (Alginate)n; L-Rhamnonate; L-Rhamnofuranose; 1,4-beta-D-Mannan; Sorbose 1-phosphate; D-Allose 6-phosphate; GDP-6-deoxy-D-talose; L-Fucose 1-phosphate; L-Rhamnono-1,4-lactone; GDP-6-deoxy-D-mannose; beta-D-Fructose 2-phosphate; 2-Dehydro-3-deoxy-L-fuconate; 2-Dehydro-3-deoxy-L-rhamnonate; (beta-D-Mannuronate)n; Oligouronide with 4-deoxy-alpha-L-erythro-hex-4-enopyranuronosyl group; ADP-mannose; 2-(alpha-D-Mannosyl)-3-phosphoglycerate; 2-O-(alpha-D-Mannosyl)-D-glycerate; L-Fucono-1,5-lactone; D-Allulose 6-phosphate; 2,4-Diketo-3-deoxy-L-fuconate; beta-L-Fucopyranose

The pathway described above: Fructose and mannose metabolism - Blautia hydrogenotrophica
KEGG pathway bhv00051
Class: Metabolism > Carbohydrate metabolism

Related pathways:
Glycolysis / Gluconeogenesis; Galactose metabolism; Ascorbate and aldarate metabolism; Amino sugar and nucleotide sugar metabolism; Pyruvate metabolism
